CDP-diacylglycerol biosynthesis in Leptomonas pyrrhocoris

Class: Phospholipid metabolism. Proteins placed by automatic annotation (unreviewed entries).

Sub-pathway: CDP-diacylglycerol from sn-glycerol 3-phosphate
Step 3 of 3: phosphatidate cytidylyltransferase (EC 2.7.7.41). Genes: ABB37_00975 (A0A0N0E0X4), ABB37_01356 (A0A0N0VH26)
  a 1,2-diacyl-sn-glycero-3-phosphate + CTP + H(+) = a CDP-1,2-diacyl-sn-glycerol + diphosphate [RHEA:16229]
